Organism: Xylaria multiplex. Proteins placed by automatic annotation (unreviewed entries).

Sub-pathway: L-homocysteine from S-adenosyl-L-homocysteine
Step 1 of 1: adenosylhomocysteinase (EC 3.13.2.1). Genes: GQX73_g1043 (A0A7C8N0I2)
  S-adenosyl-L-homocysteine + H2O = L-homocysteine + adenosine [RHEA:21708]

Pathway: L-homocysteine biosynthesis (amino-acid biosynthesis) in Xylaria multiplex.
